Pathway: Pyruvate metabolism - Dolosigranulum pigrum
KEGG pathway dpm00620
Organism: Dolosigranulum pigrum (Prokaryotes > Bacteria > Bacilli > Dolosigranulum)
Projected from a reference pathway through KEGG orthologs, so not all of it need apply to this organism.
Class: Metabolism > Carbohydrate metabolism

Pyruvate oxidation, pyruvate => acetyl-CoA (module M00307, complete in this genome)
Step 1: Pyruvate + Thiamin diphosphate => 2-(alpha-Hydroxyethyl)thiamine diphosphate. Pyruvate + Thiamin diphosphate <=> 2-(alpha-Hydroxyethyl)thiamine diphosphate + CO2 (R00014, EC 1.2.4.1). Catalysed by pyruvate dehydrogenase E1 component subunit alpha: pdhA (FNV33_06530); pyruvate dehydrogenase E1 component subunit beta: FNV33_06525.
Step 2: 2-(alpha-Hydroxyethyl)thiamine diphosphate + Enzyme N6-(lipoyl)lysine <=> [Dihydrolipoyllysine-residue acetyltransferase] S-acetyldihydrolipoyllysine + Thiamin diphosphate (R03270, EC 1.2.4.1). Catalysed by pyruvate dehydrogenase E1 component subunit alpha: pdhA; pyruvate dehydrogenase E1 component subunit beta: FNV33_06525.
Step 3: [Dihydrolipoyllysine-residue acetyltransferase] S-acetyldihydrolipoyllysine <=> Acetyl-CoA + Enzyme N6-(dihydrolipoyl)lysine. Acetyl-CoA + Enzyme N6-(dihydrolipoyl)lysine <=> CoA + [Dihydrolipoyllysine-residue acetyltransferase] S-acetyldihydrolipoyllysine (R02569, EC 2.3.1.12). Catalysed by pyruvate dehydrogenase E2 component (dihydrolipoyllysine-residue acetyltransferase): FNV33_06520.
Alternative to steps 1-3: Pyruvate => Acetyl-CoA. Pyruvate + CoA + NAD+ <=> Acetyl-CoA + CO2 + NADH + H+ (R00209, EC 1.2.1.104). Catalysed by pyruvate dehydrogenase E1 component subunit alpha: pdhA; pyruvate dehydrogenase E1 component subunit beta: FNV33_06525; dihydrolipoyl dehydrogenase: lpdA (FNV33_06515); pyruvate dehydrogenase E2 component (dihydrolipoyllysine-residue acetyltransferase): FNV33_06520.
Step 4: Enzyme N6-(dihydrolipoyl)lysine <=> Enzyme N6-(lipoyl)lysine. Enzyme N6-(dihydrolipoyl)lysine + NAD+ <=> Enzyme N6-(lipoyl)lysine + NADH + H+ (R07618, EC 1.8.1.4). Catalysed by dihydrolipoyl dehydrogenase: lpdA.

Phosphate acetyltransferase-acetate kinase pathway, acetyl-CoA => acetate (module M00579, complete in this genome)
Step 1: Acetyl-CoA <=> Acetyl phosphate. Acetyl-CoA + Orthophosphate <=> CoA + Acetyl phosphate (R00230, EC 2.3.1.8). Catalysed by phosphate acetyltransferase: pta (FNV33_08395).
Step 2: Acetyl phosphate <=> Acetate. ATP + Acetate <=> ADP + Acetyl phosphate (R00315, EC 2.7.2.1). Catalysed by acetate kinase: FNV33_07290.

Further reactions
Phosphoenolpyruvate => Pyruvate. ATP + Pyruvate <=> ADP + Phosphoenolpyruvate (R00200, EC 2.7.1.40). Catalysed by pyruvate kinase: pyk (FNV33_06265).
Acetyl phosphate => Acetate. Acetyl phosphate + H2O <=> Acetate + Orthophosphate (R00317, EC 3.6.1.7). Catalysed by acylphosphatase: FNV33_04770.
Acetyl-CoA + Formate <=> Pyruvate. Acetyl-CoA + Formate <=> CoA + Pyruvate (R00212, EC 2.3.1.54). Catalysed by formate C-acetyltransferase: pflB (FNV33_05045).
Acetyl-CoA => Acetoacetyl-CoA. 2 Acetyl-CoA <=> CoA + Acetoacetyl-CoA (R00238, EC 2.3.1.9). Catalysed by acetyl-CoA C-acetyltransferase: FNV33_07785.
(S)-Malate <=> Pyruvate. (S)-Malate + NAD+ <=> Pyruvate + CO2 + NADH + H+ (R00214, EC 1.1.1.38). Catalysed by malate dehydrogenase (oxaloacetate-decarboxylating): FNV33_07385.
Pyruvate => Oxaloacetate. ATP + Pyruvate + HCO3- <=> ADP + Orthophosphate + Oxaloacetate (R00344, EC 6.4.1.1). Catalysed by pyruvate carboxylase: FNV33_02575.
Acetyl-CoA => Malonyl-CoA. ATP + Acetyl-CoA + HCO3- <=> ADP + Orthophosphate + Malonyl-CoA (R00742, EC 6.4.1.2). Catalysed by acetyl-CoA carboxylase, biotin carboxylase subunit: accC (FNV33_01155); acetyl-CoA carboxylase carboxyl transferase subunit alpha: FNV33_01165; acetyl-CoA carboxylase carboxyl transferase subunit beta: FNV33_01160; acetyl-CoA carboxylase biotin carboxyl carrier protein: accB (FNV33_01145).
Phosphoenolpyruvate => Pyruvate. Nucleoside triphosphate + Pyruvate <=> NDP + Phosphoenolpyruvate (R02320, EC 2.7.1.40). Catalysed by pyruvate kinase: pyk.
(S)-Malate <=> Fumarate. (S)-Malate <=> Fumarate + H2O (R01082, EC 4.2.1.2). Catalysed by fumarate hydratase, class II: FNV33_00555.
(S)-Lactate <=> Pyruvate. (S)-Lactate + NAD+ <=> Pyruvate + NADH + H+ (R00703, EC 1.1.1.27). Catalysed by L-lactate dehydrogenase: FNV33_01105.
Acetaldehyde <=> Acetyl-CoA. Acetaldehyde + CoA + NAD+ <=> Acetyl-CoA + NADH + H+ (R00228, EC 1.2.1.10). Catalysed by acetaldehyde dehydrogenase / alcohol dehydrogenase: adhE (FNV33_08170).
Acetaldehyde <=> Acetate. Acetaldehyde + NAD+ + H2O <=> Acetate + NADH + H+ (R00710, EC 1.2.1.3). Catalysed by aldehyde dehydrogenase (NAD+): FNV33_04430.
Ethanol <=> Acetaldehyde. Ethanol + NAD+ <=> Acetaldehyde + NADH + H+ (R00754, EC 1.1.1.1). Catalysed by acetaldehyde dehydrogenase / alcohol dehydrogenase: adhE; alcohol dehydrogenase, propanol-preferring: adhP (FNV33_06605).
(R)-S-Lactoylglutathione => (R)-Lactate. (R)-S-Lactoylglutathione + H2O <=> Glutathione + (R)-Lactate (R01736, EC 3.1.2.6). Catalysed by hydroxyacylglutathione hydrolase: gloB (FNV33_04575), FNV33_05745.
Methylglyoxal => (R)-Lactate. (R)-Lactate <=> Methylglyoxal + H2O (R09796, EC 4.2.1.130). Catalysed by D-lactate dehydratase / protein deglycase: hchA (FNV33_01550).
(R)-S-Lactoylglutathione <=> Methylglyoxal. (R)-S-Lactoylglutathione <=> Glutathione + Methylglyoxal (R02530, EC 4.4.1.5). Catalysed by lactoylglutathione lyase: gloA (FNV33_03120).
Ethanol <=> Acetaldehyde. Ethanol + 2 Ferricytochrome cL <=> Acetaldehyde + 2 Ferrocytochrome cL + 2 H+ (R09127, EC 1.1.2.7). Catalysed by methanol dehydrogenase (cytochrome c) subunit 2: FNV33_07280.

Modules complete in this genome
Phosphate acetyltransferase-acetate kinase pathway, acetyl-CoA => acetate (M00579)
Pyruvate oxidation, pyruvate => acetyl-CoA (M00307)
